# Solute transport > carrier-mediated transport > plastidial iron permease (PIC1)

Organism: Spirodela polyrhiza
Source: MapMan bin assignment (PLAZA 5.0)

Genes assigned to this bin (1):
- Spipo12G0003400

Identifier: 24.2.24
Parent bin: Solute transport > carrier-mediated transport
